A KEGG organism pathway
Organism: Dipodomys ordii (Ord's kangaroo rat) (Eukaryotes > Animals > Mammals > Rodents)
Projected from a reference pathway through KEGG orthologs, so not all of it need apply to this organism.

## Interactions and regulation (reference wiring, genes placed by orthology)
Key: -> activation, -| inhibition, => induced expression, =| repressed expression, --- binding, -+- dissociation, ..> indirect effect, -/- lost interaction, ... state change.
Tshb/Cga -> Tshr
Tshr -> Gnas/105991667 [GNAS]; Gnaq
Gnaq -> Plcb2 group (Plcb2, Plcb1, Plcb4, Plcb3)
Plcb2 group -> Diacylglycerol; D-myo-Inositol 1,4,5-trisphosphate
D-myo-Inositol 1,4,5-trisphosphate -> Itpr1/Itpr2/Itpr3
Diacylglycerol -> Prkca/Prkcb/Prkcg
Prkca/Prkcb/Prkcg -> Pax8; Creb1 group (Creb1, Atf2, Atf4, Creb3l4, Creb3l2, Creb3l3, Creb3, Creb3l1, Creb5, Atf6b)
Creb1 group => Tg
Pax8 => Tg
Gnas/105991667 [GNAS] -> Adcy1 group (Adcy1, Adcy2, Adcy3, Adcy4, Adcy5, Adcy6, Adcy7, Adcy8, Adcy9)
Adcy1 group -> 3',5'-Cyclic AMP
3',5'-Cyclic AMP -> Prkacb/Prkaca
Prkacb/Prkaca -> Pax8; Creb1 group
Asgr1/Asgr2 --- Tg
Duoxa2 -> Duox1/Duox2
3-Iodo-L-tyrosine --- Tg
3,5-Diiodo-L-tyrosine --- Tg
Triiodothyronine --- Tg
Thyroxine --- Tg
Lrp2 --- Tg

## Genes
Gsr (105991512): glutathione reductase, mitochondrial [K00383; EC 1.8.1.7]
Tpo (105995174): thyroid peroxidase [K00431; EC 1.11.1.8]
Gpx2 (105985270): glutathione peroxidase 2 [K00432; EC 1.11.1.9]
Gpx8 (105987333): probable glutathione peroxidase 8 isoform X1 [K00432; EC 1.11.1.9]
Gpx7 (105989973): glutathione peroxidase 7 [K00432; EC 1.11.1.9]
Gpx1 (105994626): glutathione peroxidase 1 [K00432; EC 1.11.1.9]
Gpx6 (105996990): glutathione peroxidase 6 [K00432; EC 1.11.1.9]
Gpx3 (105998951): glutathione peroxidase 3 [K00432; EC 1.11.1.9]
Fxyd2 (105980812): sodium/potassium-transporting ATPase subunit gamma (FXYD domain-containing ion transport regulator 2) [K01538]
Atp1a1 (105991925): sodium/potassium-transporting ATPase subunit alpha-1 [K01539; EC 7.2.2.13]
105996415: sodium/potassium-transporting ATPase subunit alpha-4-like [K01539; EC 7.2.2.13]
Atp1a2 (105996538): sodium/potassium-transporting ATPase subunit alpha-2 [K01539; EC 7.2.2.13]
Atp1a3 (105998060): sodium/potassium-transporting ATPase subunit alpha-3 [K01539; EC 7.2.2.13]
Atp1b2 (105983410): sodium/potassium-transporting ATPase subunit beta-2 [K01540]
Atp1b1 (105985138): sodium/potassium-transporting ATPase subunit beta-1 [K01540]
Atp1b4 (105986982): protein ATP1B4 isoform X1 [K01540]
105995211: sodium/potassium-transporting ATPase subunit beta [K01540]
Atp1b3 (105995971): sodium/potassium-transporting ATPase subunit beta-3 [K01540]
Prkca (106003156): protein kinase C alpha type [K02677; EC 2.7.11.13]
Tshr (105984073): thyrotropin receptor [K04249]
Prkacb (105987133): cAMP-dependent protein kinase catalytic subunit beta isoform X1 [K04345; EC 2.7.11.11]
Prkaca (105999274): cAMP-dependent protein kinase catalytic subunit alpha [K04345; EC 2.7.11.11]
Atf4 (105992070): cyclic AMP-dependent transcription factor ATF-4 [K04374]
Atf2 (105995552): cyclic AMP-dependent transcription factor ATF-2 isoform X1 [K04450]
Gnas (105991666): guanine nucleotide-binding protein G(s) subunit alpha isoform X1 [K04632]
105991667: neuroendocrine secretory protein 55-like [K04632]
Gnaq (105987253): guanine nucleotide-binding protein G(q) subunit alpha [K04634]
Itpr1 (105981338): inositol 1,4,5-trisphosphate receptor type 1 isoform X1 [K04958]
Itpr2 (106001099): inositol 1,4,5-trisphosphate receptor type 2 isoform X1 [K04959]
Itpr3 (105999871): inositol 1,4,5-trisphosphate receptor type 3 isoform X1 [K04960]
Tshb (105991889): thyrotropin subunit beta [K05251]
Plcb2 (105981148): 1-phosphatidylinositol 4,5-bisphosphate phosphodiesterase beta-2 [K05858; EC 3.1.4.11]
Plcb1 (105981715): 1-phosphatidylinositol 4,5-bisphosphate phosphodiesterase beta-1 isoform X1 [K05858; EC 3.1.4.11]
Plcb4 (105981749): 1-phosphatidylinositol 4,5-bisphosphate phosphodiesterase beta-4 [K05858; EC 3.1.4.11]
Plcb3 (105989246): 1-phosphatidylinositol 4,5-bisphosphate phosphodiesterase beta-3 [K05858; EC 3.1.4.11]
Creb1 (105980592): cyclic AMP-responsive element-binding protein 1 isoform X1 [K05870]
Lrp2 (105993965): low density lipoprotein-related protein 2 [K06233]
Adcy1 (105998287): adenylate cyclase type 1 [K08041; EC 4.6.1.1]
Adcy2 (105983849): adenylate cyclase type 2 [K08042; EC 4.6.1.1]
Adcy3 (105983683): adenylate cyclase type 3 isoform X1 [K08043; EC 4.6.1.1]
Adcy4 (105992475): adenylate cyclase type 4 [K08044; EC 4.6.1.1]
Adcy5 (105987907): adenylate cyclase type 5 [K08045; EC 4.6.1.1]
Adcy6 (105987548): adenylate cyclase type 6 [K08046; EC 4.6.1.1]
Adcy7 (105994440): adenylate cyclase type 7 isoform X1 [K08047; EC 4.6.1.1]
Adcy8 (105992323): adenylate cyclase type 8 isoform X1 [K08048; EC 4.6.1.1]
Adcy9 (105981874): adenylate cyclase type 9 [K08049; EC 4.6.1.1]
Canx (105996706): calnexin [K08054]
Cga (105998206): glycoprotein hormones alpha chain [K08522]
Creb5 (105991729): cyclic AMP-responsive element-binding protein 5 isoform X1 [K09047]
Creb3l4 (105984920): cyclic AMP-responsive element-binding protein 3-like protein 4 [K09048]
Creb3l2 (105989574): cyclic AMP-responsive element-binding protein 3-like protein 2 [K09048]
Creb3l3 (105990397): cyclic AMP-responsive element-binding protein 3-like protein 3 [K09048]
Creb3 (105993372): cyclic AMP-responsive element-binding protein 3 isoform X1 [K09048]
Creb3l1 (105996036): cyclic AMP-responsive element-binding protein 3-like protein 1 [K09048]
Atf6b (105999821): cyclic AMP-dependent transcription factor ATF-6 beta [K09049]
Pax8 (106001195): paired box protein Pax-8 isoform X1 [K09293]
Nkx2-1 (105982627): homeobox protein Nkx-2.1 isoform X1 [K09342]
Foxe3 (105986060): forkhead box protein E3 [K09398]
Foxe1 (105990768): forkhead box protein E1 [K09398]
Hsp90b1 (105989225): endoplasmin [K09487]
Hspa5 (105989376): 78 kDa glucose-regulated protein [K09490; EC 5.6.1.10]
Pdia4 (105989579): protein disulfide-isomerase A4 [K09582; EC 5.3.4.1]
Asgr1 (105983389): asialoglycoprotein receptor 1 [K10063]
Asgr2 (105983417): asialoglycoprotein receptor 2 [K10064]
Tg (105992347): thyroglobulin [K10809]
Duox1 (105980984): dual oxidase 1 [K13411; EC 1.6.3.1, 1.11.1.-]
Duox2 (105980986): LOW QUALITY PROTEIN: dual oxidase 2 [K13411; EC 1.6.3.1, 1.11.1.-]
Slc5a5 (105994704): solute carrier family 5 (sodium/iodide cotransporter), member 5 [K14385]
Slc26a4 (105999641): solute carrier family 26 (sodium-independent chloride/iodide transporter), member 4 [K14702]
Iyd (105993643): iodotyrosine dehalogenase 1 [K17231; EC 1.21.1.1]
Duoxa2 (105980985): dual oxidase maturation factor 2 [K17232]
Prkcb (105981822): protein kinase C beta type [K19662; EC 2.7.11.13]
Prkcg (105994311): protein kinase C gamma type isoform X1 [K19663; EC 2.7.11.13]
Ttr (105984615): transthyretin [K20731]
Serpina7 (105992775): thyroxine-binding globulin [K20734]

Name of this pathway: Thyroid hormone synthesis - Dipodomys ordii (Ord's kangaroo rat)
KEGG pathway dord04918
Class: Organismal Systems > Endocrine system

Thyroid hormones triiodothyronine (T3) and thyroxine (T4) are essential for normal development, growth and metabolic homeostasis in all vertebrates, and synthesized in the thyroid gland. The functional unit of the thyroid gland is the follicle, delimited by a monolayer of thyrocytes. Polarized thyrocytes surround the follicular lumen; with their basal and apical surfaces facing the bloodstream and the lumen, respectively. To synthesize thyroid hormones, thyrocytes take up iodide at their basal side and concentrate it into the lumen. They also secrete in this lumen the specialized protein thyroglobulin (TG) which serves as a store for the hormones. In the follicular lumen oxidation of iodine, iodination of tyrosines (MIT, 3-monoiodotyrosine; DIT, 3,5-diiodotyrosine) and coupling of iodotyrosines takes place on tyrosine residues in TG, resulting in T3 and T4 synthesis. Iodinated TG is resorbed through the apical membrane and degraded to form T3/T4 in lysosomes; the T3/T4 is then secreted through the basal membrane.
